AMP biosynthesis via de novo pathway in Micromonospora robiginosa

Class: Purine metabolism. Proteins placed by automatic annotation (unreviewed entries).

Sub-pathway: AMP from IMP
Step 1 of 2: adenylosuccinate synthase (EC 6.3.4.4). Genes: purA (H1D33_07765, A0A7L6B9T5), purA (H1D33_07720, A0A7L6BA21)
  IMP + L-aspartate + GTP = N(6)-(1,2-dicarboxyethyl)-AMP + GDP + phosphate + 2 H(+) [RHEA:15753]
